Organism: Streptomyces chartreusis NRRL 3882. Proteins placed by automatic annotation (unreviewed entries).

Sub-pathway: N(2)-acetyl-L-ornithine from L-glutamate
Step 1 of 4: amino-acid N-acetyltransferase (EC 2.3.1.1); glutamate N-acetyltransferase (EC 2.3.1.35). Genes: argJ (SCNRRL3882_6514, A0A2N9BI79)
  L-glutamate + acetyl-CoA = N-acetyl-L-glutamate + CoA + H(+) [RHEA:24292]
  N(2)-acetyl-L-ornithine + L-glutamate = N-acetyl-L-glutamate + L-ornithine [RHEA:15349]
Step 2 of 4: acetylglutamate kinase (EC 2.7.2.8). Genes: argB (SCNRRL3882_6515, A0A2N9BI94)
  N-acetyl-L-glutamate + ATP = N-acetyl-L-glutamyl 5-phosphate + ADP [RHEA:14629]
Step 3 of 4: N-acetyl-gamma-glutamyl-phosphate reductase (EC 1.2.1.38). Genes: argC (SCNRRL3882_6513, A0A2N9BI74)
  N-acetyl-L-glutamate 5-semialdehyde + phosphate + NADP(+) = N-acetyl-L-glutamyl 5-phosphate + NADPH + H(+) [RHEA:21588]
Step 4 of 4: acetylornithine transaminase (EC 2.6.1.11). Genes: argD_3 (SCNRRL3882_6516, A0A2N9BI68)
  N(2)-acetyl-L-ornithine + 2-oxoglutarate = N-acetyl-L-glutamate 5-semialdehyde + L-glutamate [RHEA:18049]

Sub-pathway: carbamoyl phosphate from bicarbonate
Step 1 of 1: carbamoyl-phosphate synthase (glutamine-hydrolyzing) (EC 6.3.5.5). Genes: carA (SCNRRL3882_6619, A0A2N9BIJ8)
  hydrogencarbonate + L-glutamine + 2 ATP + H2O = carbamoyl phosphate + L-glutamate + 2 ADP + phosphate + 2 H(+) [RHEA:18633]
  L-glutamine + H2O = L-glutamate + NH4(+) [RHEA:15889]
Step 1 of 1: carbamoyl-phosphate synthase (glutamine-hydrolyzing) (EC 6.3.5.5); carbamoyl-phosphate synthase (ammonia) (EC 6.3.4.16). Genes: carB_2 (SCNRRL3882_6620, A0A2N9BIJ3)
  hydrogencarbonate + L-glutamine + 2 ATP + H2O = carbamoyl phosphate + L-glutamate + 2 ADP + phosphate + 2 H(+) [RHEA:18633]
  hydrogencarbonate + NH4(+) + 2 ATP = carbamoyl phosphate + 2 ADP + phosphate + 2 H(+) [RHEA:18029]

Sub-pathway: L-arginine from L-ornithine and carbamoyl phosphate
Step 2 of 3: argininosuccinate synthase (EC 6.3.4.5). Genes: argG_1 (SCNRRL3882_1603, A0A2N9B456), argG_2 (SCNRRL3882_6524, A0A2N9BI88)
  L-citrulline + L-aspartate + ATP = 2-(N(omega)-L-arginino)succinate + AMP + diphosphate + H(+) [RHEA:10932]
Step 3 of 3: argininosuccinate lyase (EC 4.3.2.1). Genes: argH (SCNRRL3882_6525, A0A2N9BIA6)
  2-(N(omega)-L-arginino)succinate = fumarate + L-arginine [RHEA:24020]

Not placed at a step:
Other members. Genes: argR (SCNRRL3882_6517, A0A2N9BIA1)

Pathway: L-arginine biosynthesis (amino-acid biosynthesis) in Streptomyces chartreusis NRRL 3882.
